Arginine and proline metabolism in Chryseobacterium wanjuense DSM 17724
Subsystem of EMBL GEMs Chryseobacterium wanjuense DSM 17724, a genome-scale metabolic model of Chryseobacterium wanjuense DSM 17724. It holds 25 reactions and 25 genes.
The model file names no subsystems; reactions are grouped by the subsystem or pathway that their identifiers have in BiGG, VMH, KEGG or MetaCyc, so a group may be only a fragment of its pathway.

reaction | equation | compartment | EC | gene rule | PMID
4-aminobutyrate transaminase | 4-Aminobutanoate + 2-Oxoglutarate -> L-Glutamate + Succinic semialdehyde | cytosol | 2.6.1.19 | WP_089790438.1 or WP_089791291.1 | -
N-acetylglutamate synthase | Acetyl-CoA + L-Glutamate -> N-Acetyl-L-glutamate + CoA + H+ | cytosol | 2.3.1.1 | - | -
Acetylglutamate kinase | N-Acetyl-L-glutamate + ATP -> N-Acetyl-L-glutamyl 5-phosphate + ADP | cytosol | 2.7.2.8 | WP_089792016.1 | -
N-acetyl-g-glutamyl-phosphate reductase | N-Acetyl-L-glutamate 5-semialdehyde + NADP+ + Phosphate <-> N-Acetyl-L-glutamyl 5-phosphate + H+ + NADPH | cytosol | 1.2.1.38 | WP_089792022.1 | -
Acetylornithine transaminase | N2-Acetyl-L-ornithine + 2-Oxoglutarate <-> N-Acetyl-L-glutamate 5-semialdehyde + L-Glutamate | cytosol | 2.6.1.11 | WP_089792020.1 or WP_089792663.1 | -
N-acetylornithine deacetylase | N-Acetyl-L-glutamate 5-semialdehyde + H2O -> Acetate + L-Glutamate 5-semialdehyde | cytosol | - | WP_089792015.1 | -
L-glutamate 5-semialdehyde dehydratase (spontaneous) | L-Glutamate 5-semialdehyde -> 1-Pyrroline-5-carboxylate + H+ + H2O | cytosol | - | none (spontaneous) | -
1-pyrroline-5-carboxylate dehydrogenase | 1-Pyrroline-5-carboxylate + 2 H2O + NAD+ -> L-Glutamate + H+ + NADH | cytosol | 1.5.1.12 | WP_089790592.1 or WP_089791098.1 | -
Pyrroline-5-carboxylate reductase | 1-Pyrroline-5-carboxylate + 2 H+ + NADPH -> NADP+ + L-Proline | cytosol | 1.5.1.2 | WP_089790204.1 | -
Proline dehydrogenase | FAD + L-Proline -> 1-Pyrroline-5-carboxylate + FADH2 + H+ | cytosol | 1.5.99.8 | WP_089791098.1 | -
Gamma-hydroxybutyrate dehydrogenase (NADH) | H+ + NADH + Succinic semialdehyde <-> Gamma-hydroxybutyrate + NAD+ | cytosol | 1.1.1.61 | - | -
Succinate-semialdehyde dehydrogenase (NAD) | H2O + NAD+ + Succinic semialdehyde -> 2 H+ + NADH + Succinate | cytosol | 1.2.1.24 | WP_089795767.1 | -
Succinate-semialdehyde dehydrogenase (NADP) | H2O + NADP+ + Succinic semialdehyde -> 2 H+ + NADPH + Succinate | cytosol | 1.2.1.79 | WP_062671464.1 or WP_089795767.1 | -
Acetylornithine deacetylase | N2-Acetyl-L-ornithine + H2O -> Acetate + Ornithine | cytosol | 3.5.1.16 | WP_089792015.1 | -
Ornithine carbamoyltransferase | Carbamoyl phosphate + Ornithine <-> L-Citrulline + H+ + Phosphate | cytosol | 2.1.3.3 | WP_089792018.1 | -
Argininosuccinate synthase | L-Aspartate + ATP + L-Citrulline -> AMP + N(omega)-(L-Arginino)succinate + H+ + Diphosphate | cytosol | 6.3.4.5 | WP_089792013.1 or WP_089792024.1 | -
Argininosuccinate lyase | N(omega)-(L-Arginino)succinate <-> L-Arginine + Fumarate | cytosol | 4.3.2.1 | WP_089792013.1 | -
Arginine decarboxylase | L-Arginine + H+ -> Agmatine + CO2 | cytosol | 4.1.1.19 | WP_089790364.1 | -
Agmatinase | Agmatine + H2O -> Putrescine + Urea | cytosol | 3.5.3.11 | WP_089790366.1 or WP_089791020.1 | -
Spermidine synthase | S-Adenosylmethioninamine + Putrescine -> 5-Methylthioadenosine + H+ + Spermidine | cytosol | 2.5.1.16 | WP_089793227.1 | -
Methylthioadenosine nucleosidase | 5-Methylthioadenosine + H2O -> 5-Methylthio-D-ribose + Adenine | cytosol | 3.2.2.9 | WP_089791217.1 | -
Ornithine transaminase | 2-Oxoglutarate + Ornithine -> L-Glutamate + L-Glutamate 5-semialdehyde | cytosol | 2.6.1.13 | WP_089792663.1 | -
Adenosylmethionine decarboxylase | S-Adenosyl-L-methionine + H+ -> S-Adenosylmethioninamine + CO2 | cytosol | 4.1.1.50 | WP_089793232.1 | -
Aminopeptidase (pro-gly) | H2O + L-Prolinylglycine -> Glycine + L-Proline | cytosol | - | WP_089791036.1 or WP_089795290.1 | -
Carbamoyl-phosphate synthase (glutamine-hydrolysing) | 2 ATP + L-Glutamine + H2O + Bicarbonate -> 2 ADP + Carbamoyl phosphate + L-Glutamate + 2 H+ + Phosphate | cytosol | 6.3.5.5 | WP_089792006.1 and WP_089792008.1 | -